One subsystem of AGORA2 Shuttleworthia satelles DSM 14600, a genome-scale metabolic model of Shuttleworthia satelles DSM 14600, version 2.01: 450 reactions and 55 genes (part 1 of 3).

reaction | equation | compartment | EC | gene rule | PMID
1,2 diacylglycerol transport (extracellular to cytoplasm, n-C18:0) | 1,2-Diacyl-sn-glycerol (dioctadecanoyl, n-C18:0) [extracellular space] → 1,2-Diacyl-sn-glycerol (dioctadecanoyl, n-C18:0) [cytosol] | several | - | - | -
S-Propane-1,2-diol facilitated transport | (S)-propane-1,2-diol [extracellular space] ⇌ (S)-propane-1,2-diol [cytosol] | several | - | - | -
Glucuronate transport in via proton symport (in),1-hydroxy S-ibuprofen-glucuronide | 1-hydroxy S-ibuprofen-glucuronide [extracellular space] + H+ [extracellular space] → 1-hydroxy S-ibuprofen-glucuronide [cytosol] + H+ [cytosol] | several | - | - | -
beta-glucuronidase reaction product export,1-hydroxy S-ibuprofen | 1-hydroxy S-ibuprofen [cytosol] → 1-hydroxy S-ibuprofen [extracellular space] | several | - | - | -
Glucuronate transport in via proton symport 1-OH-midazolam-glucuronide | 1-OH-midazolam-glucuronide [extracellular space] + H+ [extracellular space] → 1-OH-midazolam-glucuronide [cytosol] + H+ [cytosol] | several | - | - | -
beta-glucuronidase reaction product export 1-OH-midazolam | 1-OH-midazolam [cytosol] → 1-OH-midazolam [extracellular space] | several | - | - | -
Glucuronate transport in via proton symport 2-hydroxy-atorvastatin-acyl-glucuronide | 2-hydroxy-atorvastatin-acyl-glucuronide [extracellular space] + H+ [extracellular space] → 2-hydroxy-atorvastatin-acyl-glucuronide [cytosol] + H+ [cytosol] | several | - | - | -
beta-glucuronidase reaction product export 2-hydroxy-atorvastatin-acid / ortho-hydroxy-atorvastatin acid | 2-hydroxy-atorvastatin-acid / ortho-hydroxy-atorvastatin acid [cytosol] → 2-hydroxy-atorvastatin-acid / ortho-hydroxy-atorvastatin acid [extracellular space] | several | - | - | -
Glucuronate transport in via proton symport 2-hydroxy-atorvastatin-lactone-glucuronide | 2-hydroxy-atorvastatin-lactone-glucuronide [extracellular space] + H+ [extracellular space] → 2-hydroxy-atorvastatin-lactone-glucuronide [cytosol] + H+ [cytosol] | several | - | - | -
beta-glucuronidase reaction product export 2-hydroxy-atorvastatin-lactone / ortho-hydroxy-atorvastatin lactone | 2-hydroxy-atorvastatin-lactone / ortho-hydroxy-atorvastatin lactone [cytosol] → 2-hydroxy-atorvastatin-lactone / ortho-hydroxy-atorvastatin lactone [extracellular space] | several | - | - | -
Glucuronate transport in via proton symport (in),2-hydroxy S-ibuprofen-glucuronide | 2-hydroxy S-ibuprofen-glucuronide [extracellular space] + H+ [extracellular space] → 2-hydroxy S-ibuprofen-glucuronide [cytosol] + H+ [cytosol] | several | - | - | -
beta-glucuronidase reaction product export,2-hydroxy-S-ibuprofen | 2-hydroxy-S-ibuprofen [cytosol] → 2-hydroxy-S-ibuprofen [extracellular space] | several | - | - | -
Glucuronate transport in via proton symport 2-Hydroxy Carbamazepine Glucuronide | 2-Hydroxy Carbamazepine Glucuronide [extracellular space] + H+ [extracellular space] → 2-Hydroxy Carbamazepine Glucuronide [cytosol] + H+ [cytosol] | several | - | - | -
beta-glucuronidase reaction product export 2-Hydroxycarbamazepine | 2-Hydroxycarbamazepine [cytosol] → 2-Hydroxycarbamazepine [extracellular space] | several | - | - | -
Glucuronate transport in via proton symport 2-Hydroxymetronidazole Glucuronide | 2-Hydroxymetronidazole Glucuronide [extracellular space] + H+ [extracellular space] → 2-Hydroxymetronidazole Glucuronide [cytosol] + H+ [cytosol] | several | - | - | -
beta-glucuronidase reaction product export 2-Hydroxymetronidazole | 2-Hydroxymetronidazole [cytosol] → 2-Hydroxymetronidazole [extracellular space] | several | - | - | -
Glucuronate transport in via proton symport (in),3-hydroxy S-ibuprofen-glucuronide | 3-hydroxy S-ibuprofen-glucuronide [extracellular space] + H+ [extracellular space] → 3-hydroxy S-ibuprofen-glucuronide [cytosol] + H+ [cytosol] | several | - | - | -
beta-glucuronidase reaction product export,3-hydroxy S-ibuprofen | 3-hydroxy S-ibuprofen [cytosol] → 3-hydroxy S-ibuprofen [extracellular space] | several | - | - | -
beta-glucuronidase reaction product export 3-methoxy-acetaminophen | 3-methoxy-acetaminophen [cytosol] → 3-methoxy-acetaminophen [extracellular space] | several | - | - | -
Glucuronate transport in via proton symport 3-Hydroxy Carbamazepine Glucuronide | 3-Hydroxy Carbamazepine Glucuronide [extracellular space] + H+ [extracellular space] → 3-Hydroxy Carbamazepine Glucuronide [cytosol] + H+ [cytosol] | several | - | - | -
beta-glucuronidase reaction product export 3-Hydroxycarbamazepine | 3-Hydroxycarbamazepine [cytosol] → 3-Hydroxycarbamazepine [extracellular space] | several | - | - | -
Glucuronate transport in via proton symport 3-Hydroxydesloratadine Glucuronide | 3-Hydroxydesloratadine Glucuronide [extracellular space] + H+ [extracellular space] → 3-Hydroxydesloratadine Glucuronide [cytosol] + H+ [cytosol] | several | - | - | -
beta-glucuronidase reaction product export 3-Hydroxydesloratadine | 3-Hydroxydesloratadine [cytosol] → 3-Hydroxydesloratadine [extracellular space] | several | - | - | -
Glucuronate transport in via proton symport 3-Hydroxy N-Desethylamiodarone Glucuronide (3-Hydroxy_MDEA_Glc) (M15) | 3-Hydroxy N-Desethylamiodarone Glucuronide (3-Hydroxy_MDEA_Glc) (M15) [extracellular space] + H+ [extracellular space] → 3-Hydroxy N-Desethylamiodarone Glucuronide (3-Hydroxy_MDEA_Glc) (M15) [cytosol] + H+ [cytosol] | several | - | - | -
beta-glucuronidase reaction product export 3-Hydroxy N-Desethylamiodarone (3-Hydroxy_MDEA) (M8) | 3-Hydroxy N-Desethylamiodarone (3-Hydroxy_MDEA) (M8) [cytosol] → 3-Hydroxy N-Desethylamiodarone (3-Hydroxy_MDEA) (M8) [extracellular space] | several | - | - | -
Glucuronate transport in via proton symport 3-Hydroxymorphinan O-Glucuronide | 3-Hydroxymorphinan O-Glucuronide [extracellular space] + H+ [extracellular space] → 3-Hydroxymorphinan O-Glucuronide [cytosol] + H+ [cytosol] | several | - | - | -
beta-glucuronidase reaction product export 3-Hydroxymorphinan | 3-Hydroxymorphinan [cytosol] → 3-Hydroxymorphinan [extracellular space] | several | - | - | -
Glucuronate transport in via proton symport 4-Dehydroxytempol 1-O-Glucuronide | 4-Dehydroxytempol 1-O-Glucuronide [extracellular space] + H+ [extracellular space] → 4-Dehydroxytempol 1-O-Glucuronide [cytosol] + H+ [cytosol] | several | - | - | -
beta-glucuronidase reaction product export 4-Dehydroxytempol | 4-Dehydroxytempol [cytosol] → 4-Dehydroxytempol [extracellular space] | several | - | - | -
Glucuronate transport in via proton symport 4-OH-midazolam-glucuronide | 4-OH-midazolam-glucuronide [extracellular space] + H+ [extracellular space] → 4-OH-midazolam-glucuronide [cytosol] + H+ [cytosol] | several | - | - | -
beta-glucuronidase reaction product export 4-OH-midazolam | 4-OH-midazolam [cytosol] → 4-OH-midazolam [extracellular space] | several | - | - | -
Glucuronate transport in via proton symport 4-Hydroxydiclofenac Glucuronide | 4-Hydroxydiclofenac Glucuronide [extracellular space] + H+ [extracellular space] → 4-Hydroxydiclofenac Glucuronide [cytosol] + H+ [cytosol] | several | - | - | -
beta-glucuronidase reaction product export 4-Hydroxydiclofenac | 4-Hydroxydiclofenac [cytosol] → 4-Hydroxydiclofenac [extracellular space] | several | - | - | -
Glucuronate transport in via proton symport 4-Hydroxybenzyl Ketoprofen Glucuronide | 4-Hydroxybenzyl Ketoprofen Glucuronide [extracellular space] + H+ [extracellular space] → 4-Hydroxybenzyl Ketoprofen Glucuronide [cytosol] + H+ [cytosol] | several | - | - | -
beta-glucuronidase reaction product export 4-Hydroxybenzyl Ketoprofen | 4-Hydroxybenzyl Ketoprofen [cytosol] → 4-Hydroxybenzyl Ketoprofen [extracellular space] | several | - | - | -
Glucuronate transport in via proton symport 4-Hydroxy Levamisole Glucuronide | 4-Hydroxy Levamisole Glucuronide [extracellular space] + H+ [extracellular space] → 4-Hydroxy Levamisole Glucuronide [cytosol] + H+ [cytosol] | several | - | - | -
beta-glucuronidase reaction product export 4-Hydroxy Levamisole (M1) | 4-Hydroxy Levamisole (M1) [cytosol] → 4-Hydroxy Levamisole (M1) [extracellular space] | several | - | - | -
Glucuronate transport in via proton symport 4-Hydroxymethamphetamine Glucuronide | 4-Hydroxymethamphetamine Glucuronide [extracellular space] + H+ [extracellular space] → 4-Hydroxymethamphetamine Glucuronide [cytosol] + H+ [cytosol] | several | - | - | -
beta-glucuronidase reaction product export 4-Hydroxymethamphetamine | 4-Hydroxymethamphetamine [cytosol] → 4-Hydroxymethamphetamine [extracellular space] | several | - | - | -
Glucuronate transport in via proton symport 4-Hydroxypropranolol Glucuronide | 4-Hydroxypropranolol Glucuronide [extracellular space] + H+ [extracellular space] → 4-Hydroxypropranolol Glucuronide [cytosol] + H+ [cytosol] | several | - | - | -
beta-glucuronidase reaction product export 4-Hydroxypropanolol | 4-Hydroxypropanolol [cytosol] → 4-Hydroxypropanolol [extracellular space] | several | - | - | -
Glucuronate transport in via proton symport 4-Hydroxy Triazolam Glucuronide | 4-Hydroxy Triazolam Glucuronide [extracellular space] + H+ [extracellular space] → 4-Hydroxy Triazolam Glucuronide [cytosol] + H+ [cytosol] | several | - | - | -
beta-glucuronidase reaction product export 4-Hydroxytriazolam | 4-Hydroxytriazolam [cytosol] → 4-Hydroxytriazolam [extracellular space] | several | - | - | -
Glucuronate transport in via proton symport 4-Hydroxyvoriconazole Glucuronide | 4-Hydroxyvoriconazole Glucuronide [extracellular space] + H+ [extracellular space] → 4-Hydroxyvoriconazole Glucuronide [cytosol] + H+ [cytosol] | several | - | - | -
beta-glucuronidase reaction product export 4-Hydroxyvoriconazole | 4-Hydroxyvoriconazole [cytosol] → 4-Hydroxyvoriconazole [extracellular space] | several | - | - | -
Glucuronate transport in via proton symport 5-hydroxy-fluvastatin-glucuronide | 5-hydroxy-fluvastatin-glucuronide [extracellular space] + H+ [extracellular space] → 5-hydroxy-fluvastatin-glucuronide [cytosol] + H+ [cytosol] | several | - | - | -
beta-glucuronidase reaction product export 5-hydroxy-fluvastatin | 5-hydroxy-fluvastatin [cytosol] → 5-hydroxy-fluvastatin [extracellular space] | several | - | - | -
Glucuronate transport in via proton symport 5-Hydroxy-Sulfapyridine-O-Glucuronide | 5-Hydroxy-Sulfapyridine-O-Glucuronide [extracellular space] + H+ [extracellular space] → 5-Hydroxy-Sulfapyridine-O-Glucuronide [cytosol] + H+ [cytosol] | several | - | - | -
beta-glucuronidase reaction product export 5-Hydroxy-Sulfapyridine | 5-Hydroxy-Sulfapyridine [cytosol] → 5-Hydroxy-Sulfapyridine [extracellular space] | several | - | - | -
Glucuronate transport in via proton symport 6-beta-OH-gliclazide-glucuronide | 6-beta-OH-gliclazide-glucuronide [extracellular space] + H+ [extracellular space] → 6-beta-OH-gliclazide-glucuronide [cytosol] + H+ [cytosol] | several | - | - | -
beta-glucuronidase reaction product export 6-beta-OH-gliclazide | 6-beta-OH-gliclazide [cytosol] → 6-beta-OH-gliclazide [extracellular space] | several | - | - | -
Glucuronate transport in via proton symport 6-hydroxy-fluvastatin-glucuronide | 6-hydroxy-fluvastatin-glucuronide [extracellular space] + H+ [extracellular space] → 6-hydroxy-fluvastatin-glucuronide [cytosol] + H+ [cytosol] | several | - | - | -
beta-glucuronidase reaction product export 6-hydroxy-fluvastatin | 6-hydroxy-fluvastatin [cytosol] → 6-hydroxy-fluvastatin [extracellular space] | several | - | - | -
Glucuronate transport in via proton symport (in),7-beta-OH-gliclazide-glucuronide | 7-beta-OH-gliclazide-glucuronide [extracellular space] + H+ [extracellular space] → 7-beta-OH-gliclazide-glucuronide [cytosol] + H+ [cytosol] | several | - | - | -
beta-glucuronidase reaction product export,7-beta-OH-gliclazide | 7-beta-OH-gliclazide [cytosol] → 7-beta-OH-gliclazide [extracellular space] | several | - | - | -
Glucuronate transport in via proton symport 7-hydroxy-Efavirenz Glucuronide | 7-hydroxy-Efavirenz Glucuronide [extracellular space] + H+ [extracellular space] → 7-hydroxy-Efavirenz Glucuronide [cytosol] + H+ [cytosol] | several | - | - | -
beta-glucuronidase reaction product export 7-hydroxy-Efavirenz | 7-hydroxy-Efavirenz [cytosol] → 7-hydroxy-Efavirenz [extracellular space] | several | - | - | -
Glucuronate transport in via proton symport 8 14-Dihydroxyefavirenz Glucuronide | 8,14-Dihydroxyefavirenz Glucuronide [extracellular space] + H+ [extracellular space] → 8,14-Dihydroxyefavirenz Glucuronide [cytosol] + H+ [cytosol] | several | - | - | -
beta-glucuronidase reaction product export 8 14-Dihydroxyefavirenz | 8,14-Dihydroxyefavirenz [cytosol] → 8,14-Dihydroxyefavirenz [extracellular space] | several | - | - | -
Glucuronate transport in via proton symport 8-hydroxy-Efavirenz Glucuronide | 8-hydroxy-Efavirenz Glucuronide [extracellular space] + H+ [extracellular space] → 8-hydroxy-Efavirenz Glucuronide [cytosol] + H+ [cytosol] | several | - | - | -
beta-glucuronidase reaction product export 8-hydroxy-Efavirenz | 8-hydroxy-Efavirenz [cytosol] → 8-hydroxy-Efavirenz [extracellular space] | several | - | - | -
N-Acetyl-D-glucosamine transport via PEP:Pyr PTS | N-acetyl-D-glucosamine [extracellular space] + Phosphoenolpyruvate [cytosol] → N-acetyl-D-glucosamine 6-phosphate(2-) [cytosol] + Pyruvate [cytosol] | several | 2.7.1.69 | GCWU000342_RS09605 and unknown genes | -
Glucuronate transport in via proton symport Acetaminophen glucuronide | Acetaminophen glucuronide [extracellular space] + H+ [extracellular space] → Acetaminophen glucuronide [cytosol] + H+ [cytosol] | several | - | - | -
Glucuronate transport in via proton symport Acetaminophen Glucuronide | Acetaminophen Glucuronide [extracellular space] + H+ [extracellular space] → Acetaminophen Glucuronide [cytosol] + H+ [cytosol] | several | - | - | -
beta-glucuronidase reaction product export Acetaminophen | acetaminophen/ paracetamol [cytosol] → acetaminophen/ paracetamol [extracellular space] | several | - | - | -
Glucuronate transport in via proton symport Acetyl 4-Aminobenzoylglycine Glucuronide | Acetyl 4-Aminobenzoylglycine Glucuronide [extracellular space] + H+ [extracellular space] → Acetyl 4-Aminobenzoylglycine Glucuronide [cytosol] + H+ [cytosol] | several | - | - | -
beta-glucuronidase reaction product export Acetyl 4-Aminobenzoylglycine | Acetyl 4-Aminobenzoylglycine [cytosol] → Acetyl 4-Aminobenzoylglycine [extracellular space] | several | - | - | -
acetate transporter | Acetate [extracellular space] ⇌ Acetate [cytosol] | several | - | - | -
Adenosylcobalamin transport via ABC system | Adenosylcobalamin [extracellular space] + ATP [cytosol] + H2O [cytosol] → Adenosylcobalamin [cytosol] + ADP [cytosol] + H+ [cytosol] + phosphate [cytosol] | several | - | unknown genes and GCWU000342_RS06045 | -
L-alanyl-L-aspartate transport via ABC system | L-alanyl-L-aspartate [extracellular space] + ATP [cytosol] + H2O [cytosol] → ADP [cytosol] + L-alanyl-L-aspartate [cytosol] + H+ [cytosol] + phosphate [cytosol] | several | - | GCWU000342_RS03250 | -
L-alanyl-L-glutamine transport via ABC system | L-alanyl-L-glutamine [extracellular space] + ATP [cytosol] + H2O [cytosol] → ADP [cytosol] + L-alanyl-L-glutamine [cytosol] + H+ [cytosol] + phosphate [cytosol] | several | - | GCWU000342_RS03250 | -
L-alanyl-L-glutamate transport via ABC system | L-alanyl-L-glutamate [extracellular space] + ATP [cytosol] + H2O [cytosol] → ADP [cytosol] + L-alanyl-L-glutamate [cytosol] + H+ [cytosol] + phosphate [cytosol] | several | - | GCWU000342_RS03250 | -
L-alanylglycine transport via ABC system | L-alanylglycine [extracellular space] + ATP [cytosol] + H2O [cytosol] → ADP [cytosol] + L-alanylglycine [cytosol] + H+ [cytosol] + phosphate [cytosol] | several | - | GCWU000342_RS03250 | -
L-alanyl-L-histidine transport via ABC system | L-alanyl-L-histidine [extracellular space] + ATP [cytosol] + H2O [cytosol] → ADP [cytosol] + L-alanyl-L-histidine [cytosol] + H+ [cytosol] + phosphate [cytosol] | several | - | GCWU000342_RS03250 | -
L-alanyl-L-leucine transport via ABC system | L-alanyl-L-leucine [extracellular space] + ATP [cytosol] + H2O [cytosol] → ADP [cytosol] + L-alanyl-L-leucine [cytosol] + H+ [cytosol] + phosphate [cytosol] | several | - | GCWU000342_RS03250 | -
L-alanyl-L-threonine transport via ABC system | L-alanyl-L-threonine [extracellular space] + ATP [cytosol] + H2O [cytosol] → ADP [cytosol] + L-alanyl-L-threonine [cytosol] + H+ [cytosol] + phosphate [cytosol] | several | - | GCWU000342_RS03250 | -
L-Alanine Reversible Transport via Proton Symport | L-alanine [extracellular space] + H+ [extracellular space] ⇌ L-alanine [cytosol] + H+ [cytosol] | several | - | - | -
Glucuronate transport in via proton symport 4-Hydroxyalprazolam Glucuronide | 4-Hydroxyalprazolam Glucuronide [extracellular space] + H+ [extracellular space] → 4-Hydroxyalprazolam Glucuronide [cytosol] + H+ [cytosol] | several | - | - | -
beta-glucuronidase reaction product export 4-Hydroxyalprazolam | 4-Hydroxyalprazolam [cytosol] → 4-Hydroxyalprazolam [extracellular space] | several | - | - | -
Glucuronate transport in via proton symport Alpha-Hydroxyalprazolam Glucuronide | Alpha-Hydroxyalprazolam Glucuronide [extracellular space] + H+ [extracellular space] → Alpha-Hydroxyalprazolam Glucuronide [cytosol] + H+ [cytosol] | several | - | - | -
beta-glucuronidase reaction product export Alpha-Hydroxyalprazolam | Alpha-Hydroxyalprazolam [cytosol] → Alpha-Hydroxyalprazolam [extracellular space] | several | - | - | -
Glucuronate transport in via proton symport Desmethylalfentanil Glucuronide (AM14 Glucuronide) | Desmethylalfentanil Glucuronide (AM14 Glucuronide) [extracellular space] + H+ [extracellular space] → Desmethylalfentanil Glucuronide (AM14 Glucuronide) [cytosol] + H+ [cytosol] | several | - | - | -
beta-glucuronidase reaction product export Desmethylalfentanil (AM14) | Desmethylalfentanil (AM14) [cytosol] → Desmethylalfentanil (AM14) [extracellular space] | several | - | - | -
beta-glucuronidase reaction product export AM1c (cyclosporine) | AM1c (cyclosporine) [cytosol] → AM1c (cyclosporine) [extracellular space] | several | - | - | -
Glucuronate transport in via proton symport AM1c-glucuronide (cyclosporine) | AM1c-glucuronide (cyclosporine) [extracellular space] + H+ [extracellular space] → AM1c-glucuronide (cyclosporine) [cytosol] + H+ [cytosol] | several | - | - | -
Glucuronate transport in via proton symport N-(4-Hydroxyphenyl)Propanamide Glucuronide (AM5 Glucuronide) | N-(4-Hydroxyphenyl)Propanamide Glucuronide (AM5 Glucuronide) [extracellular space] + H+ [extracellular space] → N-(4-Hydroxyphenyl)Propanamide Glucuronide (AM5 Glucuronide) [cytosol] + H+ [cytosol] | several | - | - | -
beta-glucuronidase reaction product export N-(4-Hydroxyphenyl)Propanamide (AM5) | N-(4-Hydroxyphenyl)Propanamide (AM5) [cytosol] → N-(4-Hydroxyphenyl)Propanamide (AM5) [extracellular space] | several | - | - | -
Glucuronate transport in via proton symport Desmethylnoralfentanil Glucuronide (AM6 Glucuronide) | Desmethylnoralfentanil Glucuronide (AM6 Glucuronide) [extracellular space] + H+ [extracellular space] → Desmethylnoralfentanil Glucuronide (AM6 Glucuronide) [cytosol] + H+ [cytosol] | several | - | - | -
beta-glucuronidase reaction product export Desmethylnoralfentanil (AM6) | Desmethylnoralfentanil (AM6) [cytosol] → Desmethylnoralfentanil (AM6) [extracellular space] | several | - | - | -
Glucuronate transport in via proton symport Carboxylamiodarone Glucuronide (M19) | Carboxylamiodarone Glucuronide (M19) [extracellular space] + H+ [extracellular space] → Carboxylamiodarone Glucuronide (M19) [cytosol] + H+ [cytosol] | several | - | - | -
beta-glucuronidase reaction product export Carboxylamiodarone (M12) | Carboxylamiodarone (M12) [cytosol] → Carboxylamiodarone (M12) [extracellular space] | several | - | - | -
Glucuronate transport in via proton symport Amiodarone Glucuronide (M16) | Amiodarone Glucuronide (M16) [extracellular space] + H+ [extracellular space] → Amiodarone Glucuronide (M16) [cytosol] + H+ [cytosol] | several | - | - | -
beta-glucuronidase reaction product export Amiodarone | Amiodarone [cytosol] → Amiodarone [extracellular space] | several | - | - | -
Glucuronate transport in via proton symport Amantadine M6 Glucuronide | Amantadine M6 Glucuronide [extracellular space] + H+ [extracellular space] → Amantadine M6 Glucuronide [cytosol] + H+ [cytosol] | several | - | - | -
beta-glucuronidase reaction product export Oxidation Product Of M3 M6 | Oxidation Product Of M3 M6 [cytosol] → Oxidation Product Of M3 M6 [extracellular space] | several | - | - | -
Glucuronate transport in via proton symport 4-Aminobenzoylglycine Glucuronide | 4-Aminobenzoylglycine Glucuronide [extracellular space] + H+ [extracellular space] → 4-Aminobenzoylglycine Glucuronide [cytosol] + H+ [cytosol] | several | - | - | -
beta-glucuronidase reaction product export 4-Aminobenzoylglycine | 4-Aminobenzoylglycine [cytosol] → 4-Aminobenzoylglycine [extracellular space] | several | - | - | -
arbutin transport via PEP:Pyr PTS | Arbutin [extracellular space] + Phosphoenolpyruvate [cytosol] → Arbutin 6-phosphate [cytosol] + Pyruvate [cytosol] | several | - | unknown gene and GCWU000342_RS09605 and unknown genes | -
L-arabinose transport via ABC system | L-arabinose [extracellular space] + ATP [cytosol] + H2O [cytosol] → ADP [cytosol] + L-arabinose [cytosol] + H+ [cytosol] + phosphate [cytosol] | several | 3.6.3.17 | (GCWU000342_RS08770 and GCWU000342_RS00385 and unknown gene) or GCWU000342_RS06470 | -
arsenite transport via diffusion | arsenite [extracellular space] ⇌ arsenite [cytosol] | several | - | GCWU000342_RS03540 | -
Arsenate transport via permease | arsenate [extracellular space] ⇌ arsenate [cytosol] | several | - | GCWU000342_RS03540 | -
beta-glucuronidase reaction product export atorvastatin-acid | atorvastatin-acid [cytosol] → atorvastatin-acid [extracellular space] | several | - | - | -
Glucuronate transport in via proton symport atorvastatin-acyl-glucuronide / G2 | atorvastatin-acyl-glucuronide / G2 [extracellular space] + H+ [extracellular space] → atorvastatin-acyl-glucuronide / G2 [cytosol] + H+ [cytosol] | several | - | - | -
Glucuronate transport in via proton symport atorvastatin-ether-glucuronide -G1 | atorvastatin-ether-glucuronide -G1 [extracellular space] + H+ [extracellular space] → atorvastatin-ether-glucuronide -G1 [cytosol] + H+ [cytosol] | several | - | - | -
Glucuronate transport in via proton symport atorvastatin-lactone-ether-glucuronide / G3 | atorvastatin-lactone-ether-glucuronide / G3 [extracellular space] + H+ [extracellular space] → atorvastatin-lactone-ether-glucuronide / G3 [cytosol] + H+ [cytosol] | several | - | - | -
beta-glucuronidase reaction product export atorvastatin-lactone | atorvastatin-lactone [cytosol] → atorvastatin-lactone [extracellular space] | several | - | - | -
Glucuronate transport in via proton symport Bis-(P-Hydroxy-Phenyl)-Pyridyl-2-Methane Glucuronide | Bis-(P-Hydroxy-Phenyl)-Pyridyl-2-Methane Glucuronide [extracellular space] + H+ [extracellular space] → Bis-(P-Hydroxy-Phenyl)-Pyridyl-2-Methane Glucuronide [cytosol] + H+ [cytosol] | several | - | - | -
beta-glucuronidase reaction product export (Bis-(P-Hydroxyphenyl)-Pyridyl-2-Methane | (Bis-(P-Hydroxyphenyl)-Pyridyl-2-Methane [cytosol] → (Bis-(P-Hydroxyphenyl)-Pyridyl-2-Methane [extracellular space] | several | - | - | -
beta-glucuronidase reaction product export BILR 355 | BILR 355 [cytosol] → BILR 355 [extracellular space] | several | - | - | -
Glucuronate transport in via proton symport BILR M10 | BILR M10 [extracellular space] + H+ [extracellular space] → BILR M10 [cytosol] + H+ [cytosol] | several | - | - | -
Glucuronate transport in via proton symport BILR M12 | BILR M12 [extracellular space] + H+ [extracellular space] → BILR M12 [cytosol] + H+ [cytosol] | several | - | - | -
beta-glucuronidase reaction product export BILR M14 | BILR M14 [cytosol] → BILR M14 [extracellular space] | several | - | - | -
Glucuronate transport in via proton symport BILR M15 | BILR M15 [extracellular space] + H+ [extracellular space] → BILR M15 [cytosol] + H+ [cytosol] | several | - | - | -
Glucuronate transport in via proton symport BILR M16 | BILR M16 [extracellular space] + H+ [extracellular space] → BILR M16 [cytosol] + H+ [cytosol] | several | - | - | -
beta-glucuronidase reaction product export BILR M7 | BILR M7 [cytosol] → BILR M7 [extracellular space] | several | - | - | -
Glucuronate transport in via proton symport Bosentan Glucuronide | Bosentan Glucuronide [extracellular space] + H+ [extracellular space] → Bosentan Glucuronide [cytosol] + H+ [cytosol] | several | - | - | -
beta-glucuronidase reaction product export Bosentan | Bosentan [cytosol] → Bosentan [extracellular space] | several | - | - | -
Biotin transport via ABC system | ATP [cytosol] + Biotin [extracellular space] + H2O [cytosol] → ADP [cytosol] + Biotin [cytosol] + H+ [cytosol] + phosphate [cytosol] | several | - | GCWU000342_RS02725 | -
Butyrate Transport via Proton Symport, Reversible | Butyrate [extracellular space] + H+ [extracellular space] ⇌ Butyrate [cytosol] + H+ [cytosol] | several | - | - | -
Glucuronate transport in via proton symport Benzoic Acid Glucuronide | Benzoic Acid Glucuronide [extracellular space] + H+ [extracellular space] → Benzoic Acid Glucuronide [cytosol] + H+ [cytosol] | several | - | - | -
beta-glucuronidase reaction product export Benzoate | benzoate [cytosol] → benzoate [extracellular space] | several | - | - | -
Glucuronate transport in via proton symport (in),S-carboxy ibuprofen glucuronide | S-carboxy ibuprofen glucuronide [extracellular space] + H+ [extracellular space] → S-carboxy ibuprofen glucuronide [cytosol] + H+ [cytosol] | several | - | - | -
beta-glucuronidase reaction product export,S-carboxy ibuprofen | S-carboxy ibuprofen [cytosol] → S-carboxy ibuprofen [extracellular space] | several | - | - | -
Calcium transport via proton antiport, irreversible | calcium(2+) [extracellular space] + H+ [cytosol] → calcium(2+) [cytosol] + H+ [extracellular space] | several | - | - | -
Cob(1)alamin transport via ABC system | ATP [cytosol] + Cob(I)alamin [extracellular space] + H2O [cytosol] → ADP [cytosol] + Cob(I)alamin [cytosol] + H+ [cytosol] + phosphate [cytosol] | several | 3.6.3.33 | unknown gene and GCWU000342_RS04270 and GCWU000342_RS06045 and unknown gene | -
Cob(II)alamin transport via ABC system | ATP [cytosol] + Cob(II)alamin [extracellular space] + H2O [cytosol] → ADP [cytosol] + Cob(II)alamin [cytosol] + H+ [cytosol] + phosphate [cytosol] | several | - | unknown genes and GCWU000342_RS06045 | -
Glucuronate transport in via proton symport Carbamazepine Glucuronide | Carbamazepine Glucuronide [extracellular space] + H+ [extracellular space] → Carbamazepine Glucuronide [cytosol] + H+ [cytosol] | several | - | - | -
beta-glucuronidase reaction product export Carbamazepine | Carbamazepine [cytosol] → Carbamazepine [extracellular space] | several | - | - | -
cadmium transport out via ABC system | ATP [cytosol] + Cadmium [cytosol] + H2O [cytosol] → ADP [cytosol] + Cadmium [extracellular space] + H+ [cytosol] + phosphate [cytosol] | several | 3.6.3.3, 3.6.3.46 | GCWU000342_RS02490 or GCWU000342_RS02395 or GCWU000342_RS04115 or GCWU000342_RS09715 | -
Glucuronate transport in via proton symport CD6168 Glucuronide | CD6168 Glucuronide [extracellular space] + H+ [extracellular space] → CD6168 Glucuronide [cytosol] + H+ [cytosol] | several | - | - | -
beta-glucuronidase reaction product export CD6168 | CD6168 [cytosol] → CD6168 [extracellular space] | several | - | - | -
L-cysteinylglycine transport via ABC system | ATP [cytosol] + L-cysteinylglycine [extracellular space] + H2O [cytosol] → ADP [cytosol] + L-cysteinylglycine [cytosol] + H+ [cytosol] + phosphate [cytosol] | several | - | GCWU000342_RS03250 | -
Glucuronate transport in via proton symport Chloramphenicol 3-Glucuronide | Chloramphenicol 3-Glucuronide [extracellular space] + H+ [extracellular space] → Chloramphenicol 3-Glucuronide [cytosol] + H+ [cytosol] | several | - | - | -
Glucuronate transport in via proton symport Carboxycelecoxib Glucuronide | Carboxycelecoxib Glucuronide [extracellular space] + H+ [extracellular space] → Carboxycelecoxib Glucuronide [cytosol] + H+ [cytosol] | several | - | - | -
beta-glucuronidase reaction product export Carboxycelecoxib | Carboxycelecoxib [cytosol] → Carboxycelecoxib [extracellular space] | several | - | - | -
Glucuronate transport in via proton symport Celecoxib Glucuronide | Celecoxib Glucuronide [extracellular space] + H+ [extracellular space] → Celecoxib Glucuronide [cytosol] + H+ [cytosol] | several | - | - | -
beta-glucuronidase reaction product export Celecoxib | Celecoxib [cytosol] → Celecoxib [extracellular space] | several | - | - | -
beta-glucuronidase reaction product export Clopidogrel Carboxylic Acid | Clopidogrel Carboxylic Acid [cytosol] → Clopidogrel Carboxylic Acid [extracellular space] | several | - | - | -
Glucuronate transport in via proton symport Clopidogrel Acyl-Beta-D-Glucuronide | Clopidogrel Acyl-Beta-D-Glucuronide [extracellular space] + H+ [extracellular space] → Clopidogrel Acyl-Beta-D-Glucuronide [cytosol] + H+ [cytosol] | several | - | - | -
CO2 Transporter via Diffusion | CO2 [extracellular space] ⇌ CO2 [cytosol] | several | - | - | -
cobalt transport in/out via permease (no H+) | Co2+ [cytosol] ⇌ Co2+ [extracellular space] | several | - | GCWU000342_RS06380 | -
beta-glucuronidase reaction product export cerivastatin-M1 | cerivastatin-M1 [cytosol] → cerivastatin-M1 [extracellular space] | several | - | - | -
beta-glucuronidase reaction product export cerivastatin-M23 | cerivastatin-M23 [cytosol] → cerivastatin-M23 [extracellular space] | several | - | - | -
Glucuronate transport in via proton symport cerivastatin-M1-glucuronide | cerivastatin-M1-glucuronide [extracellular space] + H+ [extracellular space] → cerivastatin-M1-glucuronide [cytosol] + H+ [cytosol] | several | - | - | -
Glucuronate transport in via proton symport cerivastatin-M23-glucuronide | cerivastatin-M23-glucuronide [extracellular space] + H+ [extracellular space] → cerivastatin-M23-glucuronide [cytosol] + H+ [cytosol] | several | - | - | -
Glucuronate transport in via proton symport Deaminated Amiodarone Glucuronide (M14) | Deaminated Amiodarone Glucuronide (M14) [extracellular space] + H+ [extracellular space] → Deaminated Amiodarone Glucuronide (M14) [cytosol] + H+ [cytosol] | several | - | - | -
beta-glucuronidase reaction product export Deaminated Amiodarone (M5) | Deaminated Amiodarone (M5) [cytosol] → Deaminated Amiodarone (M5) [extracellular space] | several | - | - | -
M-diaminopimelic acid ABC transport | meso-2,6-Diaminoheptanedioate [extracellular space] + ATP [cytosol] + H2O [cytosol] → meso-2,6-Diaminoheptanedioate [cytosol] + ADP [cytosol] + H+ [cytosol] + phosphate [cytosol] | several | - | - | -
Glucuronate transport in via proton symport Diclofenac Acyl Glucuronide | Diclofenac Acyl Glucuronide [extracellular space] + H+ [extracellular space] → Diclofenac Acyl Glucuronide [cytosol] + H+ [cytosol] | several | - | - | -

Subsystem: Transport, extracellular